Organism: Thiocapsa roseopersicina. Proteins placed by automatic annotation (unreviewed entries).

Member: methylisocitrate lyase (EC 4.1.3.30). Genes: prpB (SAMN05421783_10614, A0A1H2UWL9)
  (2S,3R)-3-hydroxybutane-1,2,3-tricarboxylate = pyruvate + succinate [RHEA:16809]

Pathway: propanoate degradation (organic acid metabolism) in Thiocapsa roseopersicina.
